Shigella flexneri 4c 0702

Carbohydrate-active enzymes of this genome, by CAZy family (locus or protein name [GenBank protein]).
Taxonomy ID: 1617964
Lineage: cellular organisms; Bacteria; Pseudomonadati; Pseudomonadota; Gammaproteobacteria; Enterobacterales; Enterobacteriaceae; Shigella; Shigella flexneri
Glycoside Hydrolases (GH) in 40 proteins; GlycosylTransferases (GT) in 37 proteins; Carbohydrate Esterases (CE) in 4 proteins; Carbohydrate-Binding Modules (CBM) in 8 proteins

GH1
  BS653_12720 [ASQ58190.1]
  BS653_17355 [ASQ58952.1]
GH2
  BS653_05760 (fragment) [ASQ57115.1]
  BS653_13995 [ASQ58395.1]
GH3
  BS653_08970 [ASQ57576.1]
  BS653_02700 [ASQ56637.1]
GH4
  BS653_19555 [ASQ59304.1]
GH8
  BS653_16425 [ASQ58803.1]
GH13
  BS653_07625 [ASQ57395.1]
  BS653_03860 (fragment) [ASQ56830.1]
  BS653_20400 [ASQ59436.1]
  BS653_16735 [ASQ58851.1]
GH23
  BS653_22625 [ASQ59813.1]
  BS653_21355 [ASQ60404.1]
  BS653_03165 (EmtA) [ASQ56710.1]
  BS653_13120 [ASQ58258.1]
  BS653_11140 [ASQ57940.1]
GH23+CBM50+CBM50
  BS653_22490 [ASQ59793.1]
GH24
  BS653_00135 [ASQ56232.1]
GH31
  BS653_17160 [ASQ58926.1]
  BS653_18635 [ASQ59159.1]
GH32
  BS653_10150 [ASQ57773.1]
GH37
  BS653_16340 (TreF) [ASQ58792.1]
  BS653_03225 (TreA) [ASQ56719.1]
GH38
  BS653_24690 [ASQ60134.1]
GH63
  BS653_14020 [ASQ58399.1]
GH65
  BS653_03910 [ASQ56836.1]
GH73
  BS653_02570 [ASQ56614.1]
  BS653_16730 [ASQ58850.1]
GH77
  BS653_15750 [ASQ58691.1]
GH102
  BS653_12380 [ASQ58140.1]
GH103
  BS653_11815 [ASQ58042.1]
GH104
  BS653_23150 [ASQ59894.1]
GH186
  BS653_02360 (MdoG) [ASQ60254.1]
  BS653_06550 (MdoD) [ASQ57243.1]
GHnc
  BS653_25920 [ASQ60514.1]
  BS653_02650 [ASQ56628.1]
GT2
  BS653_08395 (fragment) [ASQ60312.1]
  BS653_08495 (fragment) [ASQ60314.1]
  BS653_08375 (fragment) [ASQ60311.1]
  BS653_23265 [ASQ59912.1]
  BS653_08525 (fragment) [ASQ57508.1]
  BS653_02365 [ASQ56583.1]
  BS653_08520 (fragment) [ASQ57507.1]
  BS653_08400 [ASQ57487.1]
  BS653_09635 [ASQ57684.1]
GT4
  BS653_02055 (fragment) [ASQ56540.1]
  BS653_17020 [ASQ58900.1]
  BS653_08440 [ASQ57495.1]
  BS653_16995 [ASQ58895.1]
  BS653_08470 [ASQ57500.1]
GT5
  BS653_15815 [ASQ58702.1]
GT8
  BS653_17000 [ASQ58896.1]
  BS653_17010 [ASQ58898.1]
GT9
  BS653_16985 [ASQ58893.1]
  BS653_16980 [ASQ58892.1]
  BS653_17025 [ASQ58901.1]
GT19
  BS653_22335 [ASQ59770.1]
GT26
  BS653_18160 [ASQ59084.1]
GT28
  BS653_21870 [ASQ59683.1]
GT30
  BS653_17035 [ASQ58902.1]
GT35
  BS653_15755 [ASQ58692.1]
  BS653_15810 [ASQ58701.1]
GT51
  BS653_22165 [ASQ59738.1]
  BS653_10945 (fragment) [ASQ57904.1]
  BS653_15610 [ASQ58668.1]
GT56
  BS653_18150 [ASQ59082.1]
GT83
  BS653_09655 [ASQ57688.1]
GT119
  BS653_25175 [ASQ60212.1]
  BS653_21865 [ASQ59682.1]
GT120
  BS653_18155 [ASQ59083.1]
GT121
  BS653_16990 [ASQ58894.1]
GT126
  BS653_08390 [ASQ57486.1]
GTnc
  BS653_08510 [ASQ57505.1]
CE8
  BS653_01215 [ASQ56409.1]
CE9
  BS653_24970 [ASQ60180.1]
CE11
  BS653_21900 [ASQ59689.1]
CEnc
  BS653_20200 [ASQ59407.1]
CBM34+GH13
  BS653_23390 [ASQ59931.1]
CBM48+GH13
  BS653_15825 [ASQ58704.1]
  BS653_15830 [ASQ58705.1]
CBM50
  BS653_12040 (NlpD) [ASQ58078.1]
  BS653_11630 [ASQ58014.1]
  BS653_07010 [ASQ57304.1]
  BS653_12605 [ASQ58173.1]